One subsystem of 16bestgem Chordaria linearis, a genome-scale metabolic model of Chordaria linearis: 3 reactions and 12 genes.

reaction | equation | compartment | EC | gene rule | PMID
Cytidine aminohydrolase | H+ + H2O + cytidine => uridine + ammonium | cytosol | - | (C_linearis_contig1_386_1) or (C_linearis_contig15_3414_1) | -
ATP:uridine 5'-phosphotransferase | uridine + ATP => H+ + UMP + ADP | cytosol | - | (C_linearis_contig6_13157_1) or (C_linearis_contig11_1191_1) or (C_linearis_contig37_9355_1) or (C_linearis_contig42_10508_1) or (C_linearis_contig3_7681_1) or (C_linearis_contig2_4772_1) or (C_linearis_contig84_16088_1) or (C_linearis_contig8_15698_1) or (C_linearis_contig57_12705_1) or (C_linearis_contig7_14344_1 and C_linearis_contig37_9355_1) | -
ATP:cytidine 5'-phosphotransferase | cytidine + ATP => CMP + ADP + H+ | cytosol | - | (C_linearis_contig6_13157_1) or (C_linearis_contig57_12705_1) or (C_linearis_contig11_1191_1) or (C_linearis_contig2_4772_1) or (C_linearis_contig3_7681_1) or (C_linearis_contig84_16088_1) or (C_linearis_contig37_9355_1) or (C_linearis_contig8_15698_1) or (C_linearis_contig42_10508_1) or (C_linearis_contig7_14344_1 and C_linearis_contig37_9355_1) | -

Subsystem: pyrimidine ribonucleosides salvage I